# Selenocompound metabolism - Thermocaproicibacter melissae
KEGG pathway tmel00450
Organism: Thermocaproicibacter melissae (Prokaryotes > Bacteria > Clostridia > Thermocaproicibacter)
The steps and any description are KEGG's general ones. This genome's genes are matched to them by orthology.
Class: Metabolism > Metabolism of other amino acids

Reactions
  L-Selenocysteine => L-Alanine + Hydrogen selenide. L-Selenocysteine + Reduced acceptor <=> Hydrogen selenide + L-Alanine + Acceptor (R03599, EC 4.4.1.16). Catalysed by cysteine desulfurase / selenocysteine lyase: NOG13_09105.
  Selenohomocysteine => L-Selenomethionine. Selenohomocysteine + 5-Methyltetrahydropteroyltri-L-glutamate <=> L-Selenomethionine + Tetrahydropteroyltri-L-glutamate (R09365, EC 2.1.1.13). Catalysed by 5-methyltetrahydrofolate--homocysteine methyltransferase: NOG13_08855.
  L-Selenomethionine => Selenomethionyl-tRNA(Met). ATP + L-Selenomethionine + tRNA(Met) <=> AMP + Diphosphate + Selenomethionyl-tRNA(Met) (R04773, EC 6.1.1.10). Catalysed by methionyl-tRNA synthetase: metG (NOG13_00855).
  Selenite => Hydrogen selenide. Hydrogen selenide + 3 NADP+ + 3 H2O <=> Selenite + 3 NADPH + 5 H+ (R03596, EC 1.8.1.9). Catalysed by thioredoxin reductase (NADPH): NOG13_07980.
  Methylselenic acid => Methaneselenol. 2 NADPH + 2 H+ + Methylselenic acid <=> 2 NADP+ + 2 H2O + Methaneselenol (R09372, EC 1.8.1.9). Catalysed by thioredoxin reductase (NADPH): NOG13_07980.

Compounds on the reference map, across all species
Protein; L-Alanine; Hydrogen selenide; Dimethyl selenide; Selenophosphoric acid; L-Selenomethionine; Selenomethionyl-tRNA(Met); Selenite; Adenylyl selenate; L-Selenocysteine; Se-Methyl-L-selenocysteine; Se-Methylselenomethionine; gamma-Glutamyl-Se-methylselenocysteine; Selenate; Selenohomocysteine; L-Selenocystathionine; Methaneselenol; L-Seryl-tRNA(Sec); L-Selenocysteinyl-tRNA(Sec); O-Phosphoseryl-tRNA(Sec); Selenodiglutathione; Glutathioselenol; Trimethylselenonium; 1-Methylseleno-N-acetyl-D-galactosamine; Methylselenic acid; Methylselenopyruvate; Methylselenocysteine Se-oxide
